# Nucleotide metabolism > deoxynucleotides > catabolism

Organism: Durio zibethinus
Source: MapMan bin assignment (PLAZA 5.0)

Nucleotide metabolism > deoxynucleotides > catabolism > dCMP deaminase (1):
Duzib205G1898

Nucleotide metabolism > deoxynucleotides > catabolism > deoxyuridine triphosphatase (DUT) (2):
Duzib093G0228, Duzib116G0455

Nucleotide metabolism > deoxynucleotides > catabolism > deoxyguanidine triphosphatase (VEN4) (2):
Duzib248G0927, Duzib147G1033

Identifier: 6.3.3
Parent bin: Nucleotide metabolism > deoxynucleotides
Child terms with annotated genes: Nucleotide metabolism > deoxynucleotides > catabolism > dCMP deaminase (1); Nucleotide metabolism > deoxynucleotides > catabolism > deoxyuridine triphosphatase (DUT) (2); Nucleotide metabolism > deoxynucleotides > catabolism > deoxyguanidine triphosphatase (VEN4) (2)
